TAS2R13
Organism: Homo sapiens
Evidence: text mining, prediction, high-throughput screens or automatic expansion of pathway diagrams; not curated as such by hand
Identifier: Q9NYV9
Protein name: Taste receptor type 2 member 13

Text-mined or predicted regulation:
1. DDIT3 (DNA damage-inducible transcript 3 protein) induces transcription of TAS2R13 [GEREDB; PMID 17652152]
2. DDIT3 (DDIT3 upstream open reading frame protein) induces transcription of TAS2R13 [GEREDB; PMID 17652152]
3. Transcription factors without a cited paper, each regulates transcription of TAS2R13: E2F4, FOXA1, GATA3 [PAZAR, DoRothEA confidence D]

Intercellular roles and location: receptor, transmembrane